2-deoxy-D-ribose 1-phosphate degradation in Paenibacillus oryzae

Class: Carbohydrate degradation. Proteins placed by automatic annotation (unreviewed entries).

Sub-pathway: D-glyceraldehyde 3-phosphate and acetaldehyde from 2-deoxy-alpha-D-ribose 1-phosphate
Step 2 of 2: deoxyribose-phosphate aldolase (EC 4.1.2.4). Genes: deoC (A7K91_01540, A0A1A5YAC0)
  2-deoxy-D-ribose 5-phosphate = D-glyceraldehyde 3-phosphate + acetaldehyde [RHEA:12821]
